Organism: Capsicum annuum. Proteins placed by automatic annotation (unreviewed entries).

Sub-pathway: (R)-lactate from methylglyoxal
Step 1 of 2: lactoylglutathione lyase (EC 4.4.1.5). Genes: T459_21573 (A0A1U8DS55), T459_28676 (A0A1U8ELJ3), T459_05887 (A0A1U8FLK7), T459_24194 (A0A2G2YUJ2)
  (R)-S-lactoylglutathione = methylglyoxal + glutathione [RHEA:19069]

Pathway: methylglyoxal degradation (secondary metabolite metabolism) in Capsicum annuum.
